Organism: Triticum aestivum
Source: MapMan bin assignment (PLAZA 5.0)

Genes assigned to this bin (6):
LOC123059962 LOC123068341 LOC123076890 LOC123091863 LOC123086117 LOC123097053

MapMan bin: Carbohydrate metabolism > mannose metabolism > phosphomannose isomerase (PMI)
Identifier: 3.6.1
Parent bin: Carbohydrate metabolism > mannose metabolism
